Entner-Doudoroff pathway in Legionella pneumophila subsp. pneumophila str. Philadelphia 1

Class: Carbohydrate metabolism. Proteins placed by automatic annotation (unreviewed entries).

Member: phosphogluconate dehydratase (EC 4.2.1.12). Genes: edd (lpg0418, Q5ZYF4)
  6-phospho-D-gluconate = 2-dehydro-3-deoxy-6-phospho-D-gluconate + H2O [RHEA:17277]
